L-phenylalanine biosynthesis in Antarctobacter aquimaris

Class: Amino-acid biosynthesis. Proteins placed by automatic annotation (unreviewed entries).

Sub-pathway: phenylpyruvate from prephenate
Step 1 of 1: prephenate dehydratase (EC 4.2.1.51). Genes: pheA (MAA8898_03681, A0A238KXL6)
  prephenate + H(+) = 3-phenylpyruvate + CO2 + H2O [RHEA:21648]
